ORGLA12G0155200 targets
Oryza glaberrima, PlantRegMap

Method: promoter motif matches that lie in conserved elements or pass the FunTFBS conservation filter

Targets with a functional binding site (FunTFBS) (238):
ORGLA02G0082500 EPlOGLG00000001646 ORGLA07G0128600 EPlOGLG00000025909 EPlOGLG00000006918 ORGLA08G0095400 ORGLA03G0115600 EPlOGLG00000012986 EPlOGLG00000034314 EPlOGLG00000021414 EPlOGLG00000003187 EPlOGLG00000026518 EPlOGLG00000017333 EPlOGLG00000025173 EPlOGLG00000001020 EPlOGLG00000013617 EPlOGLG00000032033 EPlOGLG00000003924 EPlOGLG00000002073 EPlOGLG00000010347 EPlOGLG00000004492 EPlOGLG00000003233 EPlOGLG00000003200 EPlOGLG00000012329 EPlOGLG00000004114
ORGLA04G0026000 EPlOGLG00000028189 ORGLA02G0107700 EPlOGLG00000003397 EPlOGLG00000017001 EPlOGLG00000003193 ORGLA08G0033100 EPlOGLG00000003347 EPlOGLG00000027121 EPlOGLG00000002040 EPlOGLG00000017757 EPlOGLG00000028862 EPlOGLG00000012551 ORGLA01G0032400 EPlOGLG00000021888 EPlOGLG00000003318 EPlOGLG00000003362 EPlOGLG00000003953 EPlOGLG00000006326 EPlOGLG00000009146 EPlOGLG00000003197 EPlOGLG00000033875 ORGLA05G0215000 EPlOGLG00000004011 EPlOGLG00000013591
EPlOGLG00000003190 EPlOGLG00000035961 EPlOGLG00000003432 EPlOGLG00000011840 EPlOGLG00000034767 EPlOGLG00000002618 ORGLA11G0017900 ORGLA03G0223700 EPlOGLG00000003219 EPlOGLG00000023287 EPlOGLG00000025577 EPlOGLG00000003645 EPlOGLG00000003248 EPlOGLG00000002757 ORGLA08G0234200 ORGLA08G0036000 EPlOGLG00000003189 ORGLA08G0113200 ORGLA07G0066700 EPlOGLG00000003308 EPlOGLG00000002024 EPlOGLG00000003909 ORGLA03G0342500 EPlOGLG00000012041 EPlOGLG00000013536
EPlOGLG00000003962 EPlOGLG00000003288 ORGLA02G0096000 EPlOGLG00000034035 ORGLA05G0138100 ORGLA06G0136900 EPlOGLG00000012824 EPlOGLG00000001643 ORGLA11G0051800 EPlOGLG00000002247 ORGLA11G0144700 EPlOGLG00000003420 EPlOGLG00000029872 EPlOGLG00000029142 EPlOGLG00000009252 EPlOGLG00000003524 EPlOGLG00000008846 EPlOGLG00000003309 EPlOGLG00000008988 ORGLA02G0126100 EPlOGLG00000039217 ORGLA12G0129800 TOP6A EPlOGLG00000022932 rps18
EPlOGLG00000003330 EPlOGLG00000001697 EPlOGLG00000004133 ORGLA07G0036800 EPlOGLG00000018012 ORGLA01G0005100 EPlOGLG00000018315 EPlOGLG00000036026 EPlOGLG00000004113 EPlOGLG00000003482 EPlOGLG00000004150 EPlOGLG00000027256 ORGLA03G0081200 ORGLA10G0061400 EPlOGLG00000003423 EPlOGLG00000003253 ORGLA06G0171700 ORGLA02G0009100 EPlOGLG00000034085 EPlOGLG00000011226 ORGLA02G0283300 EPlOGLG00000001767 EPlOGLG00000003376 EPlOGLG00000033552 EPlOGLG00000006306
EPlOGLG00000003370 EPlOGLG00000016466 ORGLA07G0200800 EPlOGLG00000018145 ORGLA01G0381800 EPlOGLG00000040520 EPlOGLG00000002033 EPlOGLG00000011580 EPlOGLG00000012976 EPlOGLG00000024453 EPlOGLG00000039749 EPlOGLG00000012500 EPlOGLG00000038421 EPlOGLG00000007643 EPlOGLG00000041012 EPlOGLG00000018068 ORGLA03G0219300 ORGLA08G0041900 EPlOGLG00000032874 EPlOGLG00000006145 ORGLA04G0120200 ORGLA01G0219000 EPlOGLG00000003440 EPlOGLG00000003271 EPlOGLG00000003516
EPlOGLG00000006452 EPlOGLG00000003877 ORGLA02G0355800 ORGLA02G0061500 EPlOGLG00000019353 EPlOGLG00000014290 EPlOGLG00000006003 EPlOGLG00000003299 EPlOGLG00000003454 EPlOGLG00000011607 ORGLA02G0253600 EPlOGLG00000003336 ORGLA03G0115700 EPlOGLG00000003416 ORGLA08G0228200 EPlOGLG00000006742 ORGLA03G0083200 EPlOGLG00000003295 EPlOGLG00000029012 EPlOGLG00000003261 ORGLA06G0186300 EPlOGLG00000013326 EPlOGLG00000038045 ORGLA03G0023300 EPlOGLG00000002213
ORGLA02G0118700 EPlOGLG00000004134 ORGLA08G0000900 EPlOGLG00000026354 EPlOGLG00000022486 EPlOGLG00000003394 ORGLA11G0094400 EPlOGLG00000026244 ORGLA08G0061000 EPlOGLG00000028778 EPlOGLG00000021604 EPlOGLG00000011578 EPlOGLG00000003438 EPlOGLG00000020577 EPlOGLG00000019109 ORGLA10G0096400 EPlOGLG00000021569 EPlOGLG00000037681 EPlOGLG00000003199 ORGLA01G0004200 EPlOGLG00000019227 EPlOGLG00000029566 EPlOGLG00000015457 ORGLA01G0312200 EPlOGLG00000008813
EPlOGLG00000037312 ORGLA04G0025500 EPlOGLG00000022535 ORGLA04G0137200 ORGLA02G0085400 EPlOGLG00000033815 EPlOGLG00000013054 ORGLA08G0102100 EPlOGLG00000023567 EPlOGLG00000031596 EPlOGLG00000006702 ORGLA06G0158500 EPlOGLG00000021443 EPlOGLG00000016400 ORGLA01G0292600 EPlOGLG00000023107 EPlOGLG00000024400 EPlOGLG00000003212 EPlOGLG00000010820 EPlOGLG00000003517 EPlOGLG00000003461 EPlOGLG00000014607 ORGLA01G0004300 EPlOGLG00000019685 EPlOGLG00000004149
EPlOGLG00000003204 EPlOGLG00000019119 EPlOGLG00000013072 EPlOGLG00000003319 EPlOGLG00000034037 EPlOGLG00000001999 EPlOGLG00000013877 ORGLA04G0167600 ORGLA09G0174900 EPlOGLG00000027869 ORGLA04G0081300 EPlOGLG00000019752 ORGLA04G0201600

Targets with a motif in a conserved element (220):
ORGLA02G0042000 EPlOGLG00000018926 EPlOGLG00000020573 ORGLA02G0197000 ORGLA02G0116300 EPlOGLG00000026576 EPlOGLG00000022647 ORGLA02G0343600 ORGLA04G0007100 ORGLA02G0055900 EPlOGLG00000006662 ORGLA11G0044600 EPlOGLG00000031439 ORGLA08G0179000 EPlOGLG00000027988 EPlOGLG00000003393 EPlOGLG00000004070 ORGLA07G0267200 EPlOGLG00000036002 EPlOGLG00000022865 ORGLA02G0319700 EPlOGLG00000022059 ORGLA05G0122900 ORGLA04G0047400 ORGLA01G0314300
ORGLA06G0128200 EPlOGLG00000003389 EPlOGLG00000010805 EPlOGLG00000027428 ORGLA03G0076100 EPlOGLG00000016382 EPlOGLG00000004982 ORGLA04G0173600 ORGLA07G0257900 EPlOGLG00000003140 EPlOGLG00000034414 EPlOGLG00000008330 ORGLA05G0016800 EPlOGLG00000027839 ORGLA01G0234300 EPlOGLG00000000926 EPlOGLG00000002988 EPlOGLG00000024752 EPlOGLG00000025971 EPlOGLG00000008438 EPlOGLG00000010783 EPlOGLG00000003647 EPlOGLG00000020622 EPlOGLG00000008828 EPlOGLG00000002010
EPlOGLG00000029061 EPlOGLG00000012254 ORGLA09G0132900 EPlOGLG00000034956 EPlOGLG00000012809 ORGLA06G0004200 EPlOGLG00000036961 EPlOGLG00000020611 ORGLA06G0184100 ORGLA12G0036100 EPlOGLG00000003460 EPlOGLG00000036593 ORGLA02G0020900 EPlOGLG00000012207 EPlOGLG00000031159 ORGLA03G0002100 ORGLA09G0147200 EPlOGLG00000003363 EPlOGLG00000005381 EPlOGLG00000015056 ORGLA07G0196900 EPlOGLG00000031813 ORGLA05G0210400 EPlOGLG00000017935 ORGLA12G0063600
ORGLA10G0129300 EPlOGLG00000005542 ORGLA01G0051200 EPlOGLG00000026529 ORGLA03G0064700 ORGLA02G0115900 ORGLA03G0118300 ORGLA02G0049000 EPlOGLG00000017071 ORGLA03G0015300 EPlOGLG00000028033 EPlOGLG00000005447 EPlOGLG00000035568 ORGLA05G0110100 EPlOGLG00000007801 EPlOGLG00000016632 ORGLA12G0074500 EPlOGLG00000029980 EPlOGLG00000036101 ORGLA10G0116300 ORGLA05G0003700 EPlOGLG00000014746 ORGLA03G0033900 EPlOGLG00000029463 ORGLA02G0024300
EPlOGLG00000034747 ORGLA06G0210100 ORGLA02G0137000 EPlOGLG00000013155 EPlOGLG00000034416 EPlOGLG00000027352 ORGLA05G0098700 EPlOGLG00000022578 ORGLA10G0080700 ORGLA06G0198700 rps2 EPlOGLG00000026869 ORGLA02G0216100 EPlOGLG00000030714 ORGLA08G0169900 EPlOGLG00000017676 EPlOGLG00000039781 EPlOGLG00000016950 EPlOGLG00000005935 EPlOGLG00000016672 EPlOGLG00000002030 ORGLA09G0095700 ORGLA03G0319100 EPlOGLG00000003790 ORGLA02G0248900
EPlOGLG00000024530 ORGLA08G0092900 ORGLA05G0073200 EPlOGLG00000022803 ORGLA07G0111300 EPlOGLG00000039165 ORGLA12G0009300 ORGLA09G0023600 ORGLA01G0305900 EPlOGLG00000017107 EPlOGLG00000003444 EPlOGLG00000023494 ORGLA11G0094100 EPlOGLG00000013037 EPlOGLG00000021986 ORGLA06G0250600 ORGLA02G0047100 ORGLA07G0143900 EPlOGLG00000003566 EPlOGLG00000037039 EPlOGLG00000014020 EPlOGLG00000008725 ORGLA05G0098600 EPlOGLG00000037358 EPlOGLG00000009310
EPlOGLG00000021657 ORGLA11G0199000 EPlOGLG00000004641 ORGLA04G0256900 EPlOGLG00000019197 EPlOGLG00000026945 EPlOGLG00000008091 EPlOGLG00000008907 EPlOGLG00000018787 EPlOGLG00000016931 EPlOGLG00000022473 ORGLA06G0222800 EPlOGLG00000004036 ORGLA01G0119100 EPlOGLG00000012044 EPlOGLG00000004883 ORGLA01G0057200 EPlOGLG00000040716 ORGLA06G0300400 EPlOGLG00000033687 ORGLA03G0363800 EPlOGLG00000010182 EPlOGLG00000024387 ORGLA06G0068000 ORGLA07G0090100
ORGLA02G0080800 EPlOGLG00000008595 EPlOGLG00000029347 ORGLA12G0087200 EPlOGLG00000032904 ORGLA01G0220200 EPlOGLG00000026671 ORGLA03G0064800 ORGLA10G0074500 EPlOGLG00000003599 EPlOGLG00000014433 ORGLA01G0073000 EPlOGLG00000008072 EPlOGLG00000002005 EPlOGLG00000003963 EPlOGLG00000017532 EPlOGLG00000033676 EPlOGLG00000025982 EPlOGLG00000034440 ORGLA08G0191000 ORGLA12G0152200 EPlOGLG00000022679 EPlOGLG00000006904 ORGLA03G0091800 ORGLA05G0246900
EPlOGLG00000003235 EPlOGLG00000004837 EPlOGLG00000014557 ORGLA12G0112700 EPlOGLG00000002375 ORGLA09G0163200 ORGLA03G0278300 EPlOGLG00000028261 ORGLA05G0166500 EPlOGLG00000026093 ORGLA07G0074600 ORGLA08G0052800 ORGLA02G0218600 ORGLA05G0031800 EPlOGLG00000033888 ORGLA01G0291600 EPlOGLG00000003981 ORGLA09G0156200 EPlOGLG00000005688 ORGLA03G0313600
